Organism: Streptomyces murinus. Proteins placed by automatic annotation (unreviewed entries).

Member: UDP-N-acetylglucosamine diphosphorylase (EC 2.7.7.23); glucosamine-1-phosphate N-acetyltransferase (EC 2.3.1.157). Genes: glmU (HDA42_003284, A0A7W3RLI0)
  N-acetyl-alpha-D-glucosamine 1-phosphate + UTP + H(+) = UDP-N-acetyl-alpha-D-glucosamine + diphosphate [RHEA:13509]
  alpha-D-glucosamine 1-phosphate + acetyl-CoA = N-acetyl-alpha-D-glucosamine 1-phosphate + CoA + H(+) [RHEA:13725]

Pathway: LPS lipid A biosynthesis (bacterial outer membrane biogenesis) in Streptomyces murinus.
